Organism: Gallus gallus

Inferred computationally, by protein orthology, from the curated human pathway; names of forms and residue numbers follow that pathway's proteins.

Steps (the source gives no order):

(1) Inactivation of Cyclin E:Cdk2 complexes by p27/p21
Reaction: p21,p27 + CCNE:CDK2 => Cyclin E:CDK2:CDKN1A,CDKN1B
Takes place in: nucleoplasm
Catalysed by: p21,p27, cyclin-dependent protein serine/threonine kinase inhibitor activity
Where:
  p21,p27 = any of CDKN1A, CDKN1B
  CCNE:CDK2 = complex of CDK2, Cyclin E
  Cyclin E = any of CCNE2, CCNE1
  Cyclin E:CDK2:CDKN1A,CDKN1B = complex of p21,p27, CCNE:CDK2
PMID: 16600864, 16262255, 8242751, 10323868
Follows, from another pathway: Translocation of Cyclin E:Cdk2 complex to the nucleus; Translocation of p21 to the nucleus; Translocation of p27 to the nucleoplasm; Dephosphorylation of Cyclin E:Cdk2 complexes by Cdc25A
Leads on, in another pathway, to: Cyclin E/A:Cdk2-mediated phosphorylation of p27/p21

(2) Inactivation of Cyclin A:Cdk2 complexes by p27/p21
Reaction: CCNA:CDK2 + p21,p27 => Cyclin A:Cdk2:p21/p27 complex
Takes place in: nucleoplasm
Catalysed by: p21,p27, cyclin-dependent protein serine/threonine kinase inhibitor activity
Where:
  CCNA:CDK2 = complex of CCNA, CDK2
  CCNA = any of CCNA1, CCNA2
  Cyclin A:Cdk2:p21/p27 complex = complex of CCNA:CDK2, p21,p27
PMID: 7624798, 8242751, 10323868
Follows, from another pathway: Translocation of p21 to the nucleus; Translocation of p27 to the nucleoplasm; Translocation of Cyclin A:Cdk2 complexes to the nucleus
Leads on, in another pathway, to: Cyclin A:Cdk2 mediated phosphorylation of p27/p21; Cyclin E/A:Cdk2-mediated phosphorylation of p27/p21; CDKN1A (p21) prevents association of Cyclin A:Cdk2 with Cdh1

Participating genes (sub-pathways included) (39): ADRM1, ATM, CCNA1, CCNA2, CCNE1, CCNE2, CDK2, CDKN1A, CDKN1B, CHEK2, MDM2, MDM4, PSMA1, PSMA2, PSMA5, PSMA6, PSMA7, PSMB1, PSMB4, PSMC1, PSMC3, PSMC5, PSMC6, PSMD1, PSMD11, PSMD12, PSMD13, PSMD14, PSMD2, PSMD3, PSMD6, PSMD7, PSMD8, RCJMB04_2j13, RCJMB04_6b22, RFWD2, RPS27A, UBA52, cpsmb7

Pathway: p53-Dependent G1 DNA Damage Response
Reactome R-GGA-69563; GO: DNA damage response, signal transduction by p53 class mediator (GO:0030330)

Parent pathway: p53-Dependent G1/S DNA damage checkpoint
Contains the pathways:
- Stabilization of p53

PMID: 1423616, 9153396, 8247533, 9153395